Other glycan degradation - Edwardsiella anguillarum
KEGG pathway ete00511
Organism: Edwardsiella anguillarum (Prokaryotes > Bacteria > Enterobacteria > Edwardsiella)
Projected from a reference pathway through KEGG orthologs, so not all of it need apply to this organism.
Class: Metabolism > Glycan biosynthesis and metabolism

[Genes]
* ETEE_3198: sialidase [K01186; EC 3.2.1.18]
* ETEE_0709: beta-hexosaminidase [K12373; EC 3.2.1.52]
* manB (ETEE_4013): Beta-mannosidase [K01192; EC 3.2.1.25]
